Pathway: Fatty acid degradation - Mesotoga infera
KEGG pathway minf00071
Organism: Mesotoga infera (Prokaryotes > Bacteria > Thermotogota > Mesotoga)
The steps and any description are KEGG's general ones. This genome's genes are matched to them by orthology.
Class: Metabolism > Lipid metabolism

Reactions
  3-Oxohexanoyl-CoA <=> Butanoyl-CoA + Acetyl-CoA. Acetyl-CoA + Butanoyl-CoA <=> CoA + 3-Oxohexanoyl-CoA (R01177, EC 2.3.1.9). Catalysed by acetyl-CoA C-acetyltransferase: atoB (MESINF_2507).
  Acetoacetyl-CoA <=> Acetyl-CoA. 2 Acetyl-CoA <=> CoA + Acetoacetyl-CoA (R00238, EC 2.3.1.9). Catalysed by acetyl-CoA C-acetyltransferase: atoB.
